Glycolysis in Caproicibacter fermentans

Class: Carbohydrate degradation. Proteins placed by automatic annotation (unreviewed entries).

Sub-pathway: D-glyceraldehyde 3-phosphate and glycerone phosphate from D-glucose
Step 2 of 4: glucose-6-phosphate isomerase (EC 5.3.1.9). Genes: pgi (CAFE_36250, A0A6N8I4J2)
  alpha-D-glucose 6-phosphate = beta-D-fructose 6-phosphate [RHEA:11816]
Step 3 of 4: 6-phosphofructokinase (EC 2.7.1.11). Genes: pfkA (CAFE_25390, A0A6N8I2P3), pfp (CAFE_37690, A0A6N8I4F9)
  beta-D-fructose 6-phosphate + ATP = beta-D-fructose 1,6-bisphosphate + ADP + H(+) [RHEA:16109]
Step 4 of 4: fructose-bisphosphate aldolase (EC 4.1.2.13). Genes: fda (CAFE_06560, A0A6N8HWK5)
  beta-D-fructose 1,6-bisphosphate = D-glyceraldehyde 3-phosphate + dihydroxyacetone phosphate [RHEA:14729]

Sub-pathway: D-glyceraldehyde 3-phosphate from glycerone phosphate
Step 1 of 1: triose-phosphate isomerase (EC 5.3.1.1). Genes: eryH (CAFE_07730, A0A6N8HWN8), tpiA (CAFE_19690, A0A6N8HZJ1)
  D-glyceraldehyde 3-phosphate = dihydroxyacetone phosphate [RHEA:18585]

Sub-pathway: pyruvate from D-glyceraldehyde 3-phosphate
Step 2 of 5: phosphoglycerate kinase (EC 2.7.2.3). Genes: pgk (CAFE_19700, A0A6N8HZS5)
  (2R)-3-phosphoglycerate + ATP = (2R)-3-phospho-glyceroyl phosphate + ADP [RHEA:14801]
Step 3 of 5: phosphoglycerate mutase (2,3-diphosphoglycerate-dependent) (EC 5.4.2.11); phosphoglycerate mutase (2,3-diphosphoglycerate-independent) (EC 5.4.2.12). Genes: gpmA (CAFE_06630, A0A6N8HW88), gpmI (CAFE_19680, A0A6N8I0J0)
  (2R)-2-phosphoglycerate = (2R)-3-phosphoglycerate [RHEA:15901]
Step 4 of 5: phosphopyruvate hydratase (EC 4.2.1.11). Genes: eno (CAFE_03840, A0A6N8HVL2)
  (2R)-2-phosphoglycerate = phosphoenolpyruvate + H2O [RHEA:10164]
Step 5 of 5: pyruvate kinase (EC 2.7.1.40). Genes: pyk (CAFE_37830, A0A6N8I642)
  pyruvate + ATP = phosphoenolpyruvate + ADP + H(+) [RHEA:18157]
